Organism: Anatilimnocola aggregata. Proteins placed by automatic annotation (unreviewed entries).

Member: phosphatidylglycerol--prolipoprotein diacylglyceryl transferase (EC 2.5.1.145). Genes: lgt_1 (ETAA8_49310, A0A517YHX1)
  L-cysteinyl-[prolipoprotein] + a 1,2-diacyl-sn-glycero-3-phospho-(1'-sn-glycerol) = an S-1,2-diacyl-sn-glyceryl-L-cysteinyl-[prolipoprotein] + sn-glycerol 1-phosphate + H(+) [RHEA:56712]

Pathway: lipoprotein biosynthesis (diacylglyceryl transfer) (protein modification) in Anatilimnocola aggregata.
